# Med22
Organism: Rattus norvegicus (translated from human by orthology)
Identifier: A0JPN6
Protein name: Mediator of RNA polymerase II transcription subunit 22

Regulation collected from pathway and interaction resources:
A6HJ62 induces transcription of Med22 [TFactS; PMID 16293640]
Stat5b induces transcription of Med22 [TFactS; PMID 16293640]
Binding partners, no direction known: A6J9I8 [HINT, IntAct, SPIKE; PMID 14638676, 15175163, 24882805, 33961781, 35271311, 17145710]; A6JNB4 [HINT, HPRD, IntAct, SPIKE; PMID 12584197, 24882805, 33707221, 33902107, 33958484, 33961781, 35271311, 36201575, 17145710]; A6JV08 [HINT, SPIKE; PMID 12584197, 14576168, 14638676, 15175163, 24882805, 33961781, 35271311, 17145710]; A6KIJ0 [HINT, SPIKE; PMID 32707033, 33961781, 17145710]; Golm1 [HPRD, SPIKE; PMID 16169070]; Med11 [HINT, HPRD, IntAct, SPIKE; PMID 12584197, 33707221, 33902107, 33958484, 33961781, 35271311, 36201575, 17145710]; Med14 [HINT, SPIKE; PMID 33961781, 35271311, 17145710]; Med18 [HINT, IntAct; PMID 24882805, 33707221, 33902107, 33958484, 33961781, 35271311, 36201575]; Med26 [HINT, SPIKE; PMID 15175163, 33961781, 17145710]; Med27 [HINT, HPRD, IntAct, SPIKE; PMID 12584197, 24882805, 33707221, 33902107, 33958484, 33961781, 35271311, 36201575, 17145710]; Med28 [HINT, IntAct; PMID 24882805, 33707221, 33902107, 33958484, 33961781, 35271311, 36201575]; Med30 [HINT, HPRD; PMID 12584197, 33707221, 33902107, 33958484, 33961781, 35271311, 36201575]; Med8 [HINT, HPRD; PMID 33707221, 33902107, 33958484, 33961781, 35271311, 36201575, 12584197]; Med9 [HINT, HPRD, SPIKE; PMID 14638676, 15175163, 33961781, 35271311, 17145710]